MapMan bin: Solute transport > carrier-mediated transport > DMT superfamily > NST-TPT group > nucleotide sugar transporter (UUAT)
Species: Petunia axillaris
Database: MapMan bin assignment (PLAZA 5.0)
Identifier: 24.2.1.1.11
Parent bin: Solute transport > carrier-mediated transport > DMT superfamily > NST-TPT group

Genes assigned to this bin (6):
Peaxi162Scf00002g03316 Peaxi162Scf00069g00106 Peaxi162Scf00130g00724 Peaxi162Scf00401g00020 Peaxi162Scf00620g00026 Peaxi162Scf00957g00017
